Disease: arthrogryposis, renal dysfunction, and cholestasis 2
Species: Mus musculus
Database: Rat Genome Database disease ontology annotations
Description: An arthrogryposis, renal dysfunction, and cholestasis that has material basis in homozygous or compound heterozygous mutation in VIPAS39 on 14q24.3.
Identifier: DOID:0111354
Synonyms: ARCS2
Parent terms: is a ARC syndrome
Evidence codes: ISO sequence orthology

Genes annotated directly (1):
- Vipas39 (VPS33B interacting protein, apical-basolateral polarity regulator, spe-39 homolog): ISO from OMIM; ISO from ClinVar PMID:20190753
